Fatty acid biosynthesis in Methylovulum psychrotolerans

Class: Lipid metabolism. Proteins placed by automatic annotation (unreviewed entries).

Member: enoyl-[acyl-carrier-protein] reductase (NADH) (EC 1.3.1.9). Genes: AADEFJLK_03188 (A0A1Z4BYE8)
  a 2,3-saturated acyl-[ACP] + NAD(+) = a (2E)-enoyl-[ACP] + NADH + H(+) [RHEA:10240]
Member: beta-ketoacyl-[acyl-carrier-protein] synthase III (EC 2.3.1.180). Genes: fabH (AADEFJLK_02132, A0A1Z4C2C0)
  malonyl-[ACP] + acetyl-CoA + H(+) = 3-oxobutanoyl-[ACP] + CO2 + CoA [RHEA:12080]
Member: 3-hydroxyacyl-[acyl-carrier-protein] dehydratase (EC 4.2.1.59); trans-2-decenoyl-[acyl-carrier-protein] isomerase (EC 5.3.3.14). Genes: fabA (AADEFJLK_00688, A0A1Z4BZZ7)
  a (3R)-hydroxyacyl-[ACP] = a (2E)-enoyl-[ACP] + H2O [RHEA:13097]
  (3R)-hydroxydecanoyl-[ACP] = (2E)-decenoyl-[ACP] + H2O [RHEA:41860]
  (2E)-decenoyl-[ACP] = (3Z)-decenoyl-[ACP] [RHEA:23568]
Member: 3-oxoacyl-[acyl-carrier-protein] reductase (EC 1.1.1.100). Genes: fabG_2 (AADEFJLK_02134, A0A1Z4C2A3)
  a (3R)-hydroxyacyl-[ACP] + NADP(+) = a 3-oxoacyl-[ACP] + NADPH + H(+) [RHEA:17397]
Member: beta-ketoacyl-[acyl-carrier-protein] synthase I (EC 2.3.1.41). Genes: AADEFJLK_00687 (A0A1Z4C016)
  a fatty acyl-[ACP] + malonyl-[ACP] + H(+) = a 3-oxoacyl-[ACP] + holo-[ACP] + CO2 [RHEA:22836]
  (3Z)-decenoyl-[ACP] + malonyl-[ACP] + H(+) = 3-oxo-(5Z)-dodecenoyl-[ACP] + holo-[ACP] + CO2 [RHEA:54940]
Member: beta-ketoacyl-[acyl-carrier-protein] synthase I (EC 2.3.1.41); beta-ketoacyl-[acyl-carrier-protein] synthase II (EC 2.3.1.179). Genes: fabF_1 (AADEFJLK_02136, A0A1Z4C2C8)
  a fatty acyl-[ACP] + malonyl-[ACP] + H(+) = a 3-oxoacyl-[ACP] + holo-[ACP] + CO2 [RHEA:22836]
  (9Z)-hexadecenoyl-[ACP] + malonyl-[ACP] + H(+) = 3-oxo-(11Z)-octadecenoyl-[ACP] + holo-[ACP] + CO2 [RHEA:55040]
Other members. Genes: acpP (AADEFJLK_02135, A0A1Z4C292), AADEFJLK_04167 (A0A2S5CGV1), fabF_2 (AADEFJLK_04170, A0A2S5CGW9), AADEFJLK_01611 (A0A2S5CMU9), accB (AADEFJLK_00828, A0A2S5CSS2)
